# Kaladp0095s0760 targets

Organism: Kalanchoe laxiflora
Source: PlantRegMap
Method: promoter scan with the factor's binding motif, no further support

Genes with the motif in their promoter (581):
Kaladp0064s0052, Kaladp0045s0015, Kaladp0039s0170, Kaladp0032s0445, Kaladp0824s0017, Kaladp0081s0403, Kaladp0024s0218, Kaladp0032s0041, Kaladp0515s0186, Kaladp0102s0101, Kaladp0255s0008, Kaladp0076s0193, Kaladp0809s0021, Kaladp0071s0032, Kaladp0037s0424, Kaladp0063s0049, Kaladp0033s0270, Kaladp0008s0085, Kaladp0016s0263, Kaladp0050s0250, Kaladp0007s0101, Kaladp0058s0048, Kaladp0031s0171, Kaladp0004s0031, Kaladp0050s0278,
Kaladp0039s0756, Kaladp0055s0415, Kaladp0351s0004, Kaladp0082s0031, Kaladp0045s0310, Kaladp0020s0022, Kaladp1071s0021, Kaladp0802s0001, Kaladp0072s0094, Kaladp0020s0163, Kaladp0053s0018, Kaladp0059s0332, Kaladp0085s0108, Kaladp0481s0011, Kaladp0433s0006, Kaladp0867s0025, Kaladp0026s0164, Kaladp0016s0020, Kaladp0076s0069, Kaladp0055s0226, Kaladp0096s0050, Kaladp0034s0231, Kaladp0578s0003, Kaladp0006s0007, Kaladp0008s0231,
Kaladp0087s0176, Kaladp0001s0067, Kaladp0016s0252, Kaladp0018s0113, Kaladp0031s0116, Kaladp0016s0005, Kaladp0055s0371, Kaladp0071s0461, Kaladp0023s0042, Kaladp0001s0261, Kaladp0048s0013, Kaladp0024s0403, Kaladp0045s0470, Kaladp0101s0106, Kaladp0909s0001, Kaladp0574s0008, Kaladp0058s0377, Kaladp0094s0145, Kaladp0067s0080, Kaladp0037s0085, Kaladp0095s0461, Kaladp0008s0794, Kaladp0040s0216, Kaladp0008s0694, Kaladp0046s0318,
Kaladp0029s0062, Kaladp0011s1296, Kaladp0351s0023, Kaladp0101s0275, Kaladp1222s0006, Kaladp0060s0059, Kaladp0043s0091, Kaladp0082s0104, Kaladp1016s0003, Kaladp0001s0008, Kaladp0095s0507, Kaladp0015s0006, Kaladp0043s0088, Kaladp0192s0010, Kaladp0058s0384, Kaladp0061s0134, Kaladp0055s0436, Kaladp0024s0994, Kaladp0008s0435, Kaladp0071s0256, Kaladp0058s0385, Kaladp0044s0005, Kaladp0055s0064, Kaladp0674s0104, Kaladp0979s0002,
Kaladp0060s0380, Kaladp0039s0067, Kaladp0029s0114, Kaladp0032s0045, Kaladp0095s0703, Kaladp0086s0005, Kaladp0067s0018, Kaladp1129s0053, Kaladp0747s0010, Kaladp0053s0391, Kaladp0053s0156, Kaladp0055s0022, Kaladp0001s0172, Kaladp0042s0040, Kaladp0082s0064, Kaladp0093s0084, Kaladp0040s0410, Kaladp0022s0036, Kaladp0071s0017, Kaladp0022s0248, Kaladp0028s0028, Kaladp0018s0284, Kaladp0024s0734, Kaladp0060s0127, Kaladp0053s0325,
Kaladp0038s0110, Kaladp0024s0739, Kaladp0037s0078, Kaladp0098s0035, Kaladp0068s0243, Kaladp0278s0033, Kaladp0024s0123, Kaladp0351s0003, Kaladp0967s0005, Kaladp0101s0176, Kaladp0017s0031, Kaladp0574s0001, Kaladp0011s0498, Kaladp0064s0053, Kaladp0073s0119, Kaladp0095s0450, Kaladp0069s0111, Kaladp0095s0856, Kaladp0037s0467, Kaladp0040s0301, Kaladp0024s0753, Kaladp0036s0260, Kaladp0053s0595, Kaladp0018s0059, Kaladp0034s0149,
Kaladp0087s0184, Kaladp0067s0200, Kaladp0521s0002, Kaladp0054s0020, Kaladp0809s0107, Kaladp0059s0297, Kaladp0674s0021, Kaladp0008s0616, Kaladp0058s0167, Kaladp0037s0117, Kaladp0561s0003, Kaladp0037s0372, Kaladp1140s0001, Kaladp0867s0017, Kaladp0084s0047, Kaladp0868s0005, Kaladp0095s0299, Kaladp0039s0171, Kaladp0048s0574, Kaladp0047s0215, Kaladp0008s0362, Kaladp0101s0012, Kaladp0001s0022, Kaladp0192s0043, Kaladp0038s0120,
Kaladp0872s0016, Kaladp0208s0021, Kaladp0040s0667, Kaladp0071s0040, Kaladp0076s0341, Kaladp0034s0125, Kaladp0095s0038, Kaladp0034s0161, Kaladp0037s0176, Kaladp0011s1173, Kaladp0095s0018, Kaladp0098s0124, Kaladp0029s0095, Kaladp0059s0296, Kaladp0103s0010, Kaladp0081s0252, Kaladp0045s0327, Kaladp0863s0019, Kaladp0808s0041, Kaladp0840s0027, Kaladp0046s0025, Kaladp0098s0092, Kaladp1128s0002, Kaladp0033s0327, Kaladp0011s0556,
Kaladp0042s0016, Kaladp0042s0318, Kaladp0037s0014, Kaladp0024s0452, Kaladp0024s0161, Kaladp0008s0772, Kaladp0101s0044, Kaladp0093s0173, Kaladp0039s0169, Kaladp0055s0497, Kaladp0055s0406, Kaladp0061s0076, Kaladp0057s0077, Kaladp0081s0251, Kaladp0055s0135, Kaladp0048s0043, Kaladp0550s0019, Kaladp0064s0099, Kaladp0001s0175, Kaladp0048s0510, Kaladp0038s0088, Kaladp0095s0691, Kaladp0068s0256, Kaladp0098s0177, Kaladp0085s0039,
Kaladp0040s0672, Kaladp0016s0405, Kaladp0084s0089, Kaladp0006s0099, Kaladp0095s0031, Kaladp0087s0057, Kaladp0004s0012, Kaladp0070s0150, Kaladp0053s0019, Kaladp0008s0667, Kaladp0964s0007, Kaladp0016s0010, Kaladp0037s0167, Kaladp0032s0355, Kaladp0057s0020, Kaladp0039s0251, Kaladp0046s0122, Kaladp0095s0273, Kaladp0030s0081, Kaladp0515s0128, Kaladp0102s0046, Kaladp0027s0002, Kaladp0019s0076, Kaladp0098s0045, Kaladp0011s0072,
Kaladp0003s0063, Kaladp0022s0187, Kaladp0040s0657, Kaladp0022s0066, Kaladp0063s0050, Kaladp0064s0127, Kaladp0042s0114, Kaladp0034s0150, Kaladp0058s0086, Kaladp0063s0047, Kaladp0032s0293, Kaladp0028s0056, Kaladp0840s0029, Kaladp0674s0022, Kaladp0002s0126, Kaladp0037s0248, Kaladp0095s0224, Kaladp1109s0010, Kaladp0015s0036, Kaladp0074s0029, Kaladp0024s0887, Kaladp0018s0127, Kaladp0011s0548, Kaladp0045s0064, Kaladp0071s0073,
Kaladp0067s0115, Kaladp0005s0013, Kaladp0008s0054, Kaladp0055s0241, Kaladp0233s0010, Kaladp0028s0083, Kaladp0016s0403, Kaladp0001s0174, Kaladp0045s0093, Kaladp0550s0002, Kaladp0008s0733, Kaladp0040s0334, Kaladp0060s0407, Kaladp0024s0963, Kaladp0071s0269, Kaladp0070s0059, Kaladp0902s0007, Kaladp0018s0099, Kaladp0048s0898, Kaladp0075s0062, Kaladp0060s0331, Kaladp0082s0005, Kaladp0048s0570, Kaladp0070s0151, Kaladp0089s0074,
Kaladp0095s0775, Kaladp0032s0164, Kaladp0059s0017, Kaladp0902s0013, Kaladp0083s0031, Kaladp0011s0445, Kaladp0096s0077, Kaladp0076s0152, Kaladp0538s0012, Kaladp0867s0042, Kaladp0011s1075, Kaladp0010s0020, Kaladp0674s0105, Kaladp0098s0086, Kaladp0062s0168, Kaladp0067s0302, Kaladp0008s0494, Kaladp0423s0008, Kaladp0032s0125, Kaladp0476s0003, Kaladp0011s0787, Kaladp0068s0094, Kaladp0472s0038, Kaladp0071s0202, Kaladp0488s0020,
Kaladp0047s0130, Kaladp1298s0003, Kaladp0018s0265, Kaladp0082s0172, Kaladp0037s0285, Kaladp0086s0053, Kaladp1295s0025, Kaladp0071s0083, Kaladp0048s0824, Kaladp0095s0679, Kaladp0039s0235, Kaladp0018s0274, Kaladp0094s0143, Kaladp0008s0295, Kaladp0060s0304, Kaladp0840s0005, Kaladp0071s0162, Kaladp0085s0120, Kaladp0057s0140, Kaladp0098s0093, Kaladp0008s0475, Kaladp0674s0033, Kaladp0891s0002, Kaladp0049s0021, Kaladp0021s0079,
Kaladp0016s0184, Kaladp0035s0076, Kaladp0022s0037, Kaladp0064s0025, Kaladp0053s0280, Kaladp0040s0373, Kaladp0067s0233, Kaladp0096s0025, Kaladp0040s0131, Kaladp0079s0122, Kaladp0012s0069, Kaladp0089s0113, Kaladp0048s0394, Kaladp0047s0259, Kaladp0008s0791, Kaladp0840s0036, Kaladp0809s0022, Kaladp0090s0088, Kaladp0040s0616, Kaladp0091s0057, Kaladp0095s0071, Kaladp0011s0283, Kaladp0024s0505, Kaladp0022s0215, Kaladp0059s0331,
Kaladp0039s0116, Kaladp0024s0098, Kaladp0036s0209, Kaladp0044s0082, Kaladp0577s0009, Kaladp0008s0028, Kaladp0062s0222, Kaladp0029s0050, Kaladp0081s0030, Kaladp0001s0084, Kaladp0037s0165, Kaladp0011s0444, Kaladp0010s0160, Kaladp0039s0726, Kaladp0064s0119, Kaladp1183s0004, Kaladp0055s0134, Kaladp0092s0133, Kaladp0055s0361, Kaladp0027s0001, Kaladp0013s0008, Kaladp0055s0378, Kaladp0607s0026, Kaladp0008s0666, Kaladp0014s0035,
Kaladp0840s0040, Kaladp0060s0136, Kaladp0100s0051, Kaladp0008s0606, Kaladp0964s0005, Kaladp0011s0874, Kaladp0095s0296, Kaladp0053s0051, Kaladp0496s0013, Kaladp0029s0046, Kaladp0082s0004, Kaladp0021s0052, Kaladp0102s0113, Kaladp0055s0183, Kaladp0039s0086, Kaladp0863s0018, Kaladp0095s0298, Kaladp0015s0151, Kaladp0040s0598, Kaladp0099s0024, Kaladp0095s0506, Kaladp0671s0011, Kaladp0055s0133, Kaladp0101s0133, Kaladp0011s0381,
Kaladp0014s0041, Kaladp0055s0222, Kaladp0011s0550, Kaladp0032s0075, Kaladp0250s0006, Kaladp0095s0281, Kaladp0079s0030, Kaladp0001s0145, Kaladp0098s0267, Kaladp0033s0016, Kaladp0071s0166, Kaladp0016s0057, Kaladp0095s0313, Kaladp0005s0047, Kaladp0964s0006, Kaladp0565s0003, Kaladp0003s0010, Kaladp0062s0135, Kaladp0010s0121, Kaladp0031s0088, Kaladp0079s0111, Kaladp0068s0078, Kaladp0060s0191, Kaladp0079s0161, Kaladp0018s0247,
Kaladp0024s0504, Kaladp0068s0062, Kaladp0872s0037, Kaladp0778s0007, Kaladp0039s0533, Kaladp0840s0041, Kaladp0061s0171, Kaladp0488s0011, Kaladp0039s0518, Kaladp0018s0137, Kaladp0891s0011, Kaladp0002s0030, Kaladp0024s0334, Kaladp0046s0111, Kaladp0042s0088, Kaladp0538s0032, Kaladp0072s0022, Kaladp0045s0073, Kaladp0278s0001, Kaladp0048s0083, Kaladp0053s0145, Kaladp0548s0002, Kaladp0059s0063, Kaladp0017s0026, Kaladp0011s1022,
Kaladp0055s0465, Kaladp0033s0062, Kaladp1324s0006, Kaladp0011s1208, Kaladp0100s0070, Kaladp0053s0282, Kaladp0076s0034, Kaladp0098s0151, Kaladp0100s0093, Kaladp0070s0007, Kaladp0101s0307, Kaladp0039s0212, Kaladp0030s0016, Kaladp0840s0026, Kaladp0011s0278, Kaladp0046s0180, Kaladp0011s0032, Kaladp0095s0113, Kaladp0043s0132, Kaladp0053s0098, Kaladp0091s0132, Kaladp0018s0098, Kaladp0042s0089, Kaladp0042s0126, Kaladp0037s0164,
Kaladp0040s0329, Kaladp0048s0584, Kaladp0080s0119, Kaladp0076s0259, Kaladp0081s0358, Kaladp0011s1041, Kaladp0039s0540, Kaladp0060s0357, Kaladp0092s0118, Kaladp0050s0198, Kaladp0016s0144, Kaladp1192s0002, Kaladp0090s0082, Kaladp0008s0665, Kaladp0262s0019, Kaladp0011s0388, Kaladp0004s0013, Kaladp0011s0321, Kaladp0871s0001, Kaladp0026s0011, Kaladp0163s0001, Kaladp0029s0063, Kaladp0043s0135, Kaladp0034s0195, Kaladp0037s0500,
Kaladp0053s0448, Kaladp0951s0004, Kaladp0630s0008, Kaladp0036s0096, Kaladp0095s0752, Kaladp0607s0022, Kaladp0095s0360, Kaladp0056s0123, Kaladp0034s0202, Kaladp0029s0135, Kaladp0095s0764, Kaladp0026s0003, Kaladp0036s0301, Kaladp0020s0176, Kaladp0030s0088, Kaladp0808s0008, Kaladp0979s0009, Kaladp0203s0001, Kaladp0057s0015, Kaladp0096s0034, Kaladp0045s0333, Kaladp0055s0399, Kaladp0060s0121, Kaladp0030s0111, Kaladp0010s0014,
Kaladp0096s0061, Kaladp0047s0274, Kaladp0084s0071, Kaladp0039s0224, Kaladp0053s0433, Kaladp0197s0003, Kaladp0020s0064, Kaladp0011s1355, Kaladp0055s0246, Kaladp0674s0041, Kaladp0024s0448, Kaladp0074s0077, Kaladp0032s0094, Kaladp1246s0004, Kaladp0868s0013, Kaladp0016s0402, Kaladp0034s0055, Kaladp0070s0092, Kaladp0192s0025, Kaladp0092s0071, Kaladp0029s0162, Kaladp0039s0099, Kaladp1024s0001, Kaladp0095s0807, Kaladp0089s0106,
Kaladp0026s0098, Kaladp0058s0005, Kaladp0048s0899, Kaladp0101s0023, Kaladp0011s0529, Kaladp0037s0214
